One subsystem of AGORA2 Laribacter hongkongensis HLHK9, a genome-scale metabolic model of Laribacter hongkongensis HLHK9, version 2.01: 4 reactions and 8 genes.
Reactions are grouped by the subsystem they have in other AGORA2 strains.

1. Alanyl Aminopeptidase (Cys-Gly), EC 3.4.11.1, 3.4.11.2, 3.4.11.23, 3.4.13.-, 3.4.13.18
   L-cysteinylglycine + H2O → L-cysteine + Glycine  (cytoplasm)
   Genes: 557598.5.peg.1640 or 557598.5.peg.819 or 557598.5.peg.2257 or 557598.5.peg.819 or 557598.5.peg.1705 or 557598.5.peg.96 or 557598.5.peg.1331

2. Glutathione Synthetase, EC 6.3.2.3
   ATP + gamma-L-Glutamyl-L-cysteine + Glycine → ADP + Reduced glutathione + H+ + phosphate  (cytoplasm)
   Genes: 557598.5.peg.2894

3. Glutathione Peroxidase, EC 1.11.1.9
   2 Reduced glutathione + Hydrogen peroxide → Oxidized glutathione + 2 H2O  (cytoplasm)
   Genes: 557598.5.peg.412

4. Gamma-glutamyltransferase, EC 2.3.2.2
   L-cysteinylglycine + L-glutamate → Reduced glutathione + H2O  (cytoplasm)

Genes: 557598.5.peg.1640, 557598.5.peg.819, 557598.5.peg.2257, 557598.5.peg.1705, 557598.5.peg.96, 557598.5.peg.1331, 557598.5.peg.412, 557598.5.peg.2894

Subsystem: Glutathione metabolism